Enterobactin biosynthesis in Pseudomonas berkeleyensis

Class: Siderophore biosynthesis. Proteins placed by automatic annotation (unreviewed entries).

Member. Genes: HS968_08540 (A0A7G5DTL8)
  apo-[peptidyl-carrier protein] + CoA = holo-[peptidyl-carrier protein] + adenosine 3',5'-bisphosphate + H(+) [RHEA:46228]
  apo-[aryl-carrier protein] + CoA = holo-[aryl-carrier protein] + adenosine 3',5'-bisphosphate + H(+) [RHEA:48404]
